Lycopene biosynthesis in Zingiber officinale

Class: Carotenoid biosynthesis. Proteins placed by automatic annotation (unreviewed entries).

Member: 15-cis-phytoene desaturase (EC 1.3.5.5). Genes: ZIOFF_011479 (A0A8J5I666), ZIOFF_015391 (A0A8J5LQ83)
  2 a plastoquinone + 15-cis-phytoene = 9,9',15-tri-cis-zeta-carotene + 2 a plastoquinol [RHEA:30287]
Member: 9,9'-di-cis-zeta-carotene desaturase (EC 1.3.5.6). Genes: ZIOFF_027037 (A0A8J5LIC8)
  9,9'-di-cis-zeta-carotene + 2 a quinone = 7,7',9,9'-tetra-cis-lycopene + 2 a quinol [RHEA:30955]
Member: prolycopene isomerase (EC 5.2.1.13). Genes: ZIOFF_015866 (A0A8J5HRU3)
  7,7',9,9'-tetra-cis-lycopene = all-trans-lycopene [RHEA:30971]
